Menaquinone biosynthesis in Desulfobulbus oralis HOT041ORNL

Genome GCF_002952055.1 (Thermodesulfobacteriota); 8 of 12 orthologous groups present.

- MenH, 2-succinyl-6-hydroxy-2,4-cyclohexadiene-1-carboxylate synthase (COG0596; EC 4.2.99.20): CAY53_RS00895 (WP_219842688.1, 286 aa), CAY53_RS05670 (WP_104936302.1, 477 aa), CAY53_RS08410 (WP_181040235.1, 299 aa)
  5-enolpyruvoyl-6-hydroxy-2-succinyl-cyclohex-3-ene-1-carboxylate = (1R,6R)-6-hydroxy-2-succinyl-cyclohexa-2,4-diene-1-carboxylate + pyruvate
- MenE/FadK, O-succinylbenzoic acid-CoA ligase (COG0318; EC 6.2.1.26): CAY53_RS00285 (WP_104935436.1, 1853 aa), CAY53_RS01610 (WP_104935661.1, 1322 aa), CAY53_RS08415 (WP_104936731.1, 568 aa), CAY53_RS11720 (WP_104937253.1, 454 aa)
  2-succinylbenzoate + ATP + CoA = 2-succinylbenzoyl-CoA + AMP + diphosphate
- FadM, 1,4-dihydroxy-2-naphthoyl-CoA hydrolase (COG0824; EC 3.1.2.28): CAY53_RS00510 (WP_104935478.1, 158 aa), CAY53_RS11800 (WP_104937267.1, 160 aa), CAY53_RS12200 (WP_104937338.1, 149 aa)
  1,4-dihydroxy-2-naphthoyl-CoA + H2O = 1,4-dihydroxy-2-naphthoate + CoA + H(+)
- MenA, 1,4-dihydroxy-2-naphthoate polyprenyltransferase (COG1575; EC 2.5.1.74): CAY53_RS06950 (WP_104936509.1, 299 aa)
  an all-trans-polyprenyl diphosphate + 1,4-dihydroxy-2-naphthoate + H(+) = a 2-demethylmenaquinol + CO2 + diphosphate
- MqnA, Chorismate dehydratase (COG1427; EC 4.2.1.151): CAY53_RS06310 (WP_104936411.1, 277 aa)
  chorismate = 3-[(1-carboxyvinyl)-oxy]benzoate + H2O
- Add, 6-amino-6-deoxyfutalosine deaminase (COG1816; EC 3.5.4.40): CAY53_RS08665 (WP_181040238.1, 344 aa)
  6-amino-6-deoxyfutalosine + H2O + H(+) = futalosine + NH4(+)
- MtnN, Futalosine hydrolase (COG0775; EC 3.2.2.26): CAY53_RS08075 (WP_104936682.1, 223 aa)
  futalosine + H2O = dehypoxanthine futalosine + hypoxanthine
- MqnD, 1,4-dihydroxy-6-naphtoate synthase (COG2107; EC 4.1.-.-): CAY53_RS08080 (WP_104936683.1, 270 aa)
Not found in this genome: MenF (COG1169), MenD (COG1165), MenC (COG1441), MenB (COG0447)
